Organism: Aureibacillus halotolerans. Proteins placed by automatic annotation (unreviewed entries).

Sub-pathway: UDP-N-acetyl-alpha-D-glucosamine from N-acetyl-alpha-D-glucosamine 1-phosphate
Step 1 of 1: UDP-N-acetylglucosamine diphosphorylase (EC 2.7.7.23); glucosamine-1-phosphate N-acetyltransferase (EC 2.3.1.157). Genes: glmU (EV213_12534, A0A4R6TTX9)
  N-acetyl-alpha-D-glucosamine 1-phosphate + UTP + H(+) = UDP-N-acetyl-alpha-D-glucosamine + diphosphate [RHEA:13509]
  alpha-D-glucosamine 1-phosphate + acetyl-CoA = N-acetyl-alpha-D-glucosamine 1-phosphate + CoA + H(+) [RHEA:13725]

Pathway: UDP-N-acetyl-alpha-D-glucosamine biosynthesis (nucleotide-sugar biosynthesis) in Aureibacillus halotolerans.
